Isoleucine, leucine, valine biosynthesis in Pyrococcus furiosus DSM 3638

Genome GCF_000007305.1 (Euryarchaeota); 8 of 11 orthologous groups present.

- IlvB, Acetolactate synthase large subunit (COG0028; EC 2.2.1.6): PF_RS04695 (WP_011012071.1, 564 aa)
  2 pyruvate + H(+) = (2S)-2-acetolactate + CO2
- IlvH, Acetolactate synthase small subunit (COG0440; EC 2.2.1.6): PF_RS06515 (WP_014835378.1, 135 aa)
  2 pyruvate + H(+) = (2S)-2-acetolactate + CO2
- IlvC, Ketol-acid reductoisomerase (COG0059; EC 1.1.1.86): PF_RS04700 (WP_011012072.1, 332 aa)
  (1) (2R)-2,3-dihydroxy-3-methylbutanoate + NADP(+) = (2S)-2-acetolactate + NADPH + H(+). (2) (2R,3R)-2,3-dihydroxy-3-methylpentanoate + NADP(+) = (S)-2-ethyl-2-hydroxy-3-oxobutanoate + NADPH + H(+)
- IlvD, Dihydroxyacid dehydratase (COG0129; EC 4.2.1.9): PF_RS04730 (WP_011012078.1, 551 aa)
  (2R)-2,3-dihydroxy-3-methylbutanoate = 3-methyl-2-oxobutanoate + H2O
- LeuA, Isopropylmalate synthase (COG0119; EC 2.3.3.13): PF_RS04705 (WP_011012073.1, 499 aa), PF_RS04725 (WP_011012077.1, 525 aa), PF_RS08475 (WP_193328790.1, 362 aa)
  3-methyl-2-oxobutanoate + acetyl-CoA + H2O = (2S)-2-isopropylmalate + CoA + H(+)
- LeuC, 3-isopropylmalate dehydratase large subunit (COG0065; EC 4.2.1.33): PF_RS04710 (WP_011012074.1, 424 aa), PF_RS08480 (WP_011012825.1, 380 aa)
  (2R,3S)-3-isopropylmalate = (2S)-2-isopropylmalate
- LeuD, 3-isopropylmalate dehydratase small subunit (COG0066; EC 4.2.1.33): PF_RS04715 (WP_011012075.1, 164 aa), PF_RS08485 (WP_011012826.1, 164 aa)
  (2R,3S)-3-isopropylmalate = (2S)-2-isopropylmalate
- AspB, Alanine aminotransferase (COG0436; EC 2.6.1.2): PF_RS02675 (WP_011011639.1, 390 aa), PF_RS06270 (WP_011012397.1, 389 aa), PF_RS07510 (WP_011012644.1, 398 aa), PF_RS08595 (WP_011012848.1, 345 aa)
  L-alanine + 2-oxoglutarate = pyruvate + L-glutamate
Not found in this genome: IlvA (COG1171), IlvE (COG0115), TyrB (COG1448)
